Fatty acid beta-oxidation in Xenorhabdus kozodoii

Class: Lipid metabolism. Proteins placed by automatic annotation (unreviewed entries).

Member: enoyl-CoA hydratase (EC 4.2.1.17); 3-hydroxyacyl-CoA dehydrogenase (EC 1.1.1.35); 3-hydroxybutyryl-CoA epimerase (EC 5.1.2.3). Genes: fadJ (Xkoz_01654, A0A2D0LCZ1)
  a (3S)-3-hydroxyacyl-CoA = a (2E)-enoyl-CoA + H2O [RHEA:16105]
  a (3S)-3-hydroxyacyl-CoA + NAD(+) = a 3-oxoacyl-CoA + NADH + H(+) [RHEA:22432]
  a 4-saturated-(3S)-3-hydroxyacyl-CoA = a (3E)-enoyl-CoA + H2O [RHEA:20724]
  (3S)-3-hydroxybutanoyl-CoA = (3R)-3-hydroxybutanoyl-CoA [RHEA:21760]
Member: enoyl-CoA hydratase (EC 4.2.1.17); 3-hydroxyacyl-CoA dehydrogenase (EC 1.1.1.35); 3-hydroxybutyryl-CoA epimerase (EC 5.1.2.3); Delta(3)-Delta(2)-enoyl-CoA isomerase (EC 5.3.3.8). Genes: fadB (Xkoz_01996, A0A2D0LCG6)
  a (3S)-3-hydroxyacyl-CoA = a (2E)-enoyl-CoA + H2O [RHEA:16105]
  a (3S)-3-hydroxyacyl-CoA + NAD(+) = a 3-oxoacyl-CoA + NADH + H(+) [RHEA:22432]
  a 4-saturated-(3S)-3-hydroxyacyl-CoA = a (3E)-enoyl-CoA + H2O [RHEA:20724]
  (3S)-3-hydroxybutanoyl-CoA = (3R)-3-hydroxybutanoyl-CoA [RHEA:21760]
  a (3E)-enoyl-CoA = a 4-saturated (2E)-enoyl-CoA [RHEA:45228]
  a (3Z)-enoyl-CoA = a 4-saturated (2E)-enoyl-CoA [RHEA:45900]
Member: long-chain-acyl-CoA dehydrogenase (EC 1.3.8.8); medium-chain acyl-CoA dehydrogenase (EC 1.3.8.7). Genes: Xkoz_01342 (A0A2D0LDR8)
  a long-chain 2,3-saturated fatty acyl-CoA + oxidized [electron-transfer flavoprotein] + H(+) = a long-chain (2E)-enoyl-CoA + reduced [electron-transfer flavoprotein] [RHEA:17721]
  a medium-chain 2,3-saturated fatty acyl-CoA + oxidized [electron-transfer flavoprotein] + H(+) = a medium-chain (2E)-enoyl-CoA + reduced [electron-transfer flavoprotein] [RHEA:14477]
Member: acetyl-CoA C-acyltransferase (EC 2.3.1.16). Genes: fadA (Xkoz_01997, A0A2D0LCD7), fadI (Xkoz_01653, A0A2D0LCX3)
  an acyl-CoA + acetyl-CoA = a 3-oxoacyl-CoA + CoA [RHEA:21564]
